Organism: Zea mays CML277
Source: MaizeGDB_E2P2_CML277 E2P2 pathway table (computationally predicted pathway/genome database)

Reactions in order:
1. L-glutamate + glyoxylate <=> 2-oxoglutarate + glycine (EC 2.6.1.4)
   enzyme: glycine transaminase, encoded by Zm00024ab034950, Zm00024ab035020, Zm00024ab120080, Zm00024ab304030
2. glyoxylate + L-serine <=> glycine + hydroxypyruvate (EC 2.6.1.45)
   enzyme: serine--glyoxylate transaminase, encoded by Zm00024ab034950, Zm00024ab035020, Zm00024ab035130
3. L-threonine <=> glycine + acetaldehyde (EC 4.1.2.48, 4.1.2.5)
   enzyme: low-specificity L-threonine aldolase, encoded by Zm00024ab078880, Zm00024ab078890, Zm00024ab436860
4. L-serine + a tetrahydrofolate <=> glycine + a 5,10-methylenetetrahydrofolate + H2O (EC 2.1.2.1)
   enzyme: glycine hydroxymethyltransferase, encoded by Zm00024ab030740, Zm00024ab057360, Zm00024ab148700, Zm00024ab163740, Zm00024ab163800, Zm00024ab172980, Zm00024ab173540, Zm00024ab352240, Zm00024ab356540, Zm00024ab374480, Zm00024ab393640

Genes (19): Zm00024ab034950, Zm00024ab035020, Zm00024ab120080, Zm00024ab304030, Zm00024ab035130, Zm00024ab078880, Zm00024ab078890, Zm00024ab436860, Zm00024ab030740, Zm00024ab057360, Zm00024ab148700, Zm00024ab163740, Zm00024ab163800, Zm00024ab172980, Zm00024ab173540, Zm00024ab352240, Zm00024ab356540, Zm00024ab374480, Zm00024ab393640

The pathway described above is: glycine biosynthesis

Identifier: GLYSYN2-PWY
Pathway class: Glycine Biosynthesis
Linked pathways: L-threonine -> L-threonine biosynthesis; L-serine -> L-serine biosynthesis I
Evidence in the reference record: computational

Summary (from the reference record of this pathway):
In plants, glycine can be generated from at least three routes. One involves serine hydroxymethyltransferase. Serine hydroxymethyltransferase catalyzes a reversible reaction, the interconversion of serine and glycine. The reaction equilibrium slightly favors glycine production. In leaves, during photorespiration when the high concentration of glycine is produced, the reaction is driven towards serine biosynthesis. In roots and other non-photorespiratory tissues, the enzyme more likely contributes to glycine biosynthesis. The Arabidopsis genome has at least five predicted serine hydroxymethyltransferase genes. Two of them have mitochondrial targeting signals, and the other three don't have any organelle targeting signals and probably cytosolic[PMID 10806255]. However, their molecular functions and in vivo roles remain to be characterized. Another route of glycine biosynthesis is via threonine aldolase, which converts threonine to glycine and acetaldehyde. There are two genes in Arabidopsis encoding functional threonine aldolase. Knock-out mutants of THA1 have a 50-fold buildup of threonine and a 50% decrease of glycine content in seedlings. Knock-out mutants of THA2 is lethal. The THA2 mutant can be rescued by overproduction of threonine deaminase, another route of threonine degradation, indicating that over-accumulation of threonine rather than the decrease of glycine causes the lethal phenotype. It also indicates that glycine production via the threonine aldolase route is not essential in Arabidopsis[PMID 17172352]. Glycine can also be produced from glyoxylate by glyoxylate aminotransferase. There are at least two distinct types of glyoxylate aminotransferase activities in plants. One has primarily serine:glyoxylate aminotransferase activity, the other exhibits primarily glutamate:glyoxylate aminotransferase activity. In Arabidopsis, a single gene, AGT1, encodes the former enzyme, whereas two genes AOAT1 (GGAT1) and AOAT2 (GGAT2) are responsible for the later enzyme activity. Mutations of AGT1 or AOAT1 indicate that both genes are important for photorespiration in the peroxisome[PMID 11309139, 12631323].
